Organism: Pelusios castaneus. Proteins placed by automatic annotation (unreviewed entries).

Sub-pathway: alpha-D-mannose 1-phosphate from D-fructose 6-phosphate
Step 1 of 2: mannose-6-phosphate isomerase (EC 5.3.1.8). Genes: ENSPCEG00000018152.1 (A0A8C8SM66)
  D-mannose 6-phosphate = D-fructose 6-phosphate [RHEA:12356]
Step 2 of 2: phosphomannomutase (EC 5.4.2.8). Genes: ENSPCEG00000001262.1 (A0A8C8R7X1), ENSPCEG00000002449.1 (A0A8C8RBB6)
  alpha-D-mannose 1-phosphate = D-mannose 6-phosphate [RHEA:11140]

Not placed at a step:
Other members. Genes: ENSPCEG00000018535.1 (A0A8C8SU61), ENSPCEG00000018526.1 (A0A8C8SVP9)

Pathway: GDP-alpha-D-mannose biosynthesis (nucleotide-sugar biosynthesis) in Pelusios castaneus.
